MapMan bin: Vesicle trafficking > post-Golgi trafficking > vesicle tethering > RAB5-RAB7-dependent pathway
Species: Pisum sativum
Database: MapMan bin assignment (PLAZA 5.0)
Identifier: 22.3.4.5
Parent bin: Vesicle trafficking > post-Golgi trafficking > vesicle tethering
Child terms with annotated genes: Vesicle trafficking > post-Golgi trafficking > vesicle tethering > RAB5-RAB7-dependent pathway > small GTPase (RAB5) (5); Vesicle trafficking > post-Golgi trafficking > vesicle tethering > RAB5-RAB7-dependent pathway > RAB5 nucleotide exchange factor (VPS9) (2); Vesicle trafficking > post-Golgi trafficking > vesicle tethering > RAB5-RAB7-dependent pathway > RAB5 canonical effector (EREX) (2); Vesicle trafficking > post-Golgi trafficking > vesicle tethering > RAB5-RAB7-dependent pathway > RAB5 plant-specific effector (PUF2) (1); Vesicle trafficking > post-Golgi trafficking > vesicle tethering > RAB5-RAB7-dependent pathway > MON1-CCZ1 RAB7 nucleotide exchange factor complex (3)

Vesicle trafficking > post-Golgi trafficking > vesicle tethering > RAB5-RAB7-dependent pathway > small GTPase (RAB5) (5):
- Psat7g014200
- Psat2g042520
- Psat5g298800
- Psat5g143360
- Psat6g178760

Vesicle trafficking > post-Golgi trafficking > vesicle tethering > RAB5-RAB7-dependent pathway > RAB5 nucleotide exchange factor (VPS9) (2):
- Psat5g133920
- Psat5g230840

Vesicle trafficking > post-Golgi trafficking > vesicle tethering > RAB5-RAB7-dependent pathway > RAB5 canonical effector (EREX) (2):
- Psat5g029320
- Psat5g303240

Vesicle trafficking > post-Golgi trafficking > vesicle tethering > RAB5-RAB7-dependent pathway > RAB5 plant-specific effector (PUF2) (1):
- Psat7g058840

Vesicle trafficking > post-Golgi trafficking > vesicle tethering > RAB5-RAB7-dependent pathway > MON1-CCZ1 RAB7 nucleotide exchange factor complex (3):
Psat0s134g0040 Psat4g004560 Psat5g278960
